A KEGG organism pathway
Organism: Serratia sarumanii (Prokaryotes > Bacteria > Enterobacteria > Serratia)
Genes are placed on KEGG's reference pathway by orthology. The organism may not use every step.
Only part of this genome's gene assignments is listed here.

## Reaction sequence 1
Step 1: L-Aspartate => Iminoaspartate. L-Aspartate + Oxygen <=> Iminoaspartate + Hydrogen peroxide (R00481, EC 1.4.3.16). Catalysed by L-aspartate oxidase: nadB (SSARUM_003659). Alternatively: L-Aspartate + NAD+ <=> Iminoaspartate + NADH + H+ (R07410, EC 1.4.1.21). Catalysed by aspartate dehydrogenase: SSARUM_003958. Alternatively: L-Aspartate + NADP+ <=> Iminoaspartate + NADPH + H+ (R07407, EC 1.4.1.21). Catalysed by aspartate dehydrogenase: SSARUM_003958.
Step 2: Iminoaspartate => Quinolinate. Quinolinate + 2 H2O + Orthophosphate <=> Iminoaspartate + Glycerone phosphate (R04292, EC 2.5.1.72). Catalysed by quinolinate synthase: nadA (SSARUM_001197).
Step 3: Quinolinate => Nicotinate D-ribonucleotide. Nicotinate D-ribonucleotide + Diphosphate + CO2 <=> Quinolinate + 5-Phospho-alpha-D-ribose 1-diphosphate (R03348, EC 2.4.2.19). Catalysed by nicotinate-nucleotide pyrophosphorylase (carboxylating): nadC (SSARUM_000708).
Step 4: Nicotinate D-ribonucleotide <=> Deamino-NAD+. ATP + Nicotinate D-ribonucleotide <=> Diphosphate + Deamino-NAD+ (R03005, EC 2.7.7.1, 2.7.7.18). Catalysed by nicotinate-nucleotide adenylyltransferase: nadD (SSARUM_001107); HTH-type transcriptional regulator, transcriptional repressor of NAD biosynthesis genes: nadR (SSARUM_000597).
Step 5: Deamino-NAD+ => NAD+. ATP + Deamino-NAD+ + L-Glutamine + H2O <=> AMP + Diphosphate + NAD+ + L-Glutamate (R00257, EC 6.3.5.1). Catalysed by NAD+ synthase (glutamine-hydrolysing): SSARUM_003633.

## Reaction sequence 2
Step 1: Nicotinate => 6-Hydroxynicotinate. Nicotinate + H2O + 2 Ferricytochrome <=> 6-Hydroxynicotinate + 2 Ferrocytochrome + 2 H+ (R09473, EC 1.17.2.1). Catalysed by nicotinate dehydrogenase subunit A: SSARUM_002237, SSARUM_002411; nicotinate dehydrogenase subunit B: SSARUM_002238, SSARUM_002410.
Step 2: 6-Hydroxynicotinate => 2,5-Dihydroxypyridine. 6-Hydroxynicotinate + NADH + Oxygen + H+ <=> 2,5-Dihydroxypyridine + NAD+ + CO2 + H2O (R08764, EC 1.14.13.114). Catalysed by 6-hydroxynicotinate 3-monooxygenase: SSARUM_002234.
Step 3: 2,5-Dihydroxypyridine => N-Formylmaleamic acid. 2,5-Dihydroxypyridine + Oxygen <=> N-Formylmaleamic acid (R09125, EC 1.13.11.9). Catalysed by 2,5-dihydroxypyridine 5,6-dioxygenase: SSARUM_002235.
Step 4: N-Formylmaleamic acid => Maleamate. N-Formylmaleamic acid + H2O <=> Maleamate + Formate (R09126, EC 3.5.1.106). Catalysed by N-formylmaleamate deformylase: SSARUM_002233.
Step 5: Maleamate => Maleic acid. Maleic acid + Ammonia <=> Maleamate + H2O (R03540, EC 3.5.1.107). Catalysed by maleamate amidohydrolase: SSARUM_002231.
Step 6: Maleic acid <=> Fumarate (R01087, EC 5.2.1.1). Catalysed by maleate isomerase: SSARUM_002232.

## Further reactions
* Succinate semialdehyde => Succinate. Succinate semialdehyde + NAD+ + H2O <=> Succinate + NADH + H+ (R00713, EC 1.2.1.16). Catalysed by succinate-semialdehyde dehydrogenase / glutarate-semialdehyde dehydrogenase: SSARUM_002445, gabD (SSARUM_003008), SSARUM_004172.
* Succinate semialdehyde => Succinate. Succinate semialdehyde + NADP+ + H2O <=> Succinate + NADPH + H+ (R00714, EC 1.2.1.16, 1.2.1.79). Catalysed by succinate-semialdehyde dehydrogenase / glutarate-semialdehyde dehydrogenase: SSARUM_002445, gabD, SSARUM_004172.
* Nicotinate D-ribonucleotide <=> Nicotinate. Nicotinate D-ribonucleotide + Diphosphate + ADP + Orthophosphate <=> Nicotinate + 5-Phospho-alpha-D-ribose 1-diphosphate + ATP + H2O + H+ (R01724, EC 6.3.4.21). Catalysed by nicotinate phosphoribosyltransferase: pncB (SSARUM_001684).
* Nicotinate D-ribonucleotide => Nicotinate D-ribonucleoside. Nicotinate D-ribonucleotide + H2O <=> Nicotinate D-ribonucleoside + Orthophosphate (R03346, EC 3.1.3.5). Catalysed by 5'-nucleotidase: SSARUM_001134; 5'/3'-nucleotidase: surE (SSARUM_000751); 5'-nucleotidase / UDP-sugar diphosphatase: ushA (SSARUM_001046).
* Nicotinate D-ribonucleoside <=> Nicotinate. Nicotinate D-ribonucleoside + Orthophosphate <=> Nicotinate + alpha-D-Ribose 1-phosphate + H+ (R02295, EC 2.4.2.1). Catalysed by purine-nucleoside phosphorylase: xapA (SSARUM_004084); purine-nucleoside phosphorylase: deoD (SSARUM_000592).
* Deamino-NAD+ => Nicotinate D-ribonucleotide. Deamino-NAD+ + H2O <=> AMP + Nicotinate D-ribonucleotide (R03004, EC 3.6.1.22, 3.6.1.9). Catalysed by NAD+ diphosphatase: nudC (SSARUM_000256); nucleoside triphosphate diphosphatase: mazG (SSARUM_000723).
* Nicotinamide => Nicotinate. Nicotinamide + H2O <=> Nicotinate + Ammonia (R01268, EC 3.5.1.19). Catalysed by nicotinamidase/pyrazinamidase: pncA (SSARUM_002652).
* NAD+ => Nicotinamide D-ribonucleotide. NAD+ + H2O <=> AMP + Nicotinamide D-ribonucleotide (R00103, EC 3.6.1.22, 3.6.1.9). Catalysed by NAD+ diphosphatase: nudC; nucleoside triphosphate diphosphatase: mazG.
* Nicotinamide D-ribonucleotide <=> NAD+. ATP + Nicotinamide D-ribonucleotide <=> Diphosphate + NAD+ (R00137, EC 2.7.7.1, 2.7.7.18). Catalysed by nicotinate-nucleotide adenylyltransferase: nadD; HTH-type transcriptional regulator, transcriptional repressor of NAD biosynthesis genes: nadR.
* NAD+ => NADP+. ATP + NAD+ <=> ADP + NADP+ (R00104, EC 2.7.1.23). Catalysed by NAD+ kinase: nadK (SSARUM_003667).
* NAD+ <=> NADP+. NADPH + NAD+ <=> NADP+ + NADH (R00112, EC 1.6.1.1). Catalysed by NAD(P) transhydrogenase: sthA (SSARUM_004633).
* NAD+ => Nicotinamide. NAD+ + Histone N6-acetyl-L-lysine + H2O <=> Nicotinamide + Histone-L-lysine + O-Acetyl-ADP-ribose + H+ (R10633, EC 2.3.1.286). Catalysed by NAD-dependent protein deacetylase/lipoamidase: cobB (SSARUM_001939).
* NAD+ => Nicotinamide. NAD+ + Protein N6-acetyl-L-lysine + H2O <=> Nicotinamide + Protein lysine + O-Acetyl-ADP-ribose + H+ (R10634, EC 2.3.1.286). Catalysed by NAD-dependent protein deacetylase/lipoamidase: cobB.
* NAD+ <=> NADP+. NADPH + NAD+ + H+ <=> NADP+ + NADH + H+ (R13176, EC 7.1.1.1). Catalysed by proton-translocating NAD(P)+ transhydrogenase subunit alpha: pntA (SSARUM_002482); proton-translocating NAD(P)+ transhydrogenase subunit beta: pntB (SSARUM_002481).
* Nicotinamide D-ribonucleotide => Nicotinate D-ribonucleotide. Nicotinamide D-ribonucleotide + H2O <=> Nicotinate D-ribonucleotide + Ammonia (R02322, EC 3.5.1.42). Catalysed by nicotinamide-nucleotide amidase: pncC (SSARUM_000768).
* Nicotinamide D-ribonucleotide => Nicotinamide-beta-riboside. Nicotinamide D-ribonucleotide + H2O <=> Nicotinamide-beta-riboside + Orthophosphate (R02323, EC 3.1.3.5). Catalysed by 5'-nucleotidase: SSARUM_001134; 5'/3'-nucleotidase: surE; 5'-nucleotidase / UDP-sugar diphosphatase: ushA.
* Nicotinamide-beta-riboside <=> Nicotinamide. Nicotinamide-beta-riboside + Orthophosphate <=> Nicotinamide + alpha-D-Ribose 1-phosphate (R02294, EC 2.4.2.1). Catalysed by purine-nucleoside phosphorylase: xapA; purine-nucleoside phosphorylase: deoD.
* Nicotinamide-beta-riboside => Nicotinamide D-ribonucleotide. ATP + Nicotinamide-beta-riboside <=> ADP + Nicotinamide D-ribonucleotide (R02324, EC 2.7.1.22). Catalysed by HTH-type transcriptional regulator, transcriptional repressor of NAD biosynthesis genes: nadR.

Name of this pathway: Nicotinate and nicotinamide metabolism - Serratia sarumanii
KEGG pathway ssar00760
Class: Metabolism > Metabolism of cofactors and vitamins

## Modules complete in this genome
* NAD biosynthesis, aspartate => quinolinate => NAD (M00115)
* Nicotinate degradation, nicotinate => fumarate (M00622)
